# Exopolysaccharide biosynthesis - Dermatophilus congolensis
KEGG pathway dco00543
Organism: Dermatophilus congolensis (Prokaryotes > Bacteria > Actinomycetota > Dermatophilus)
Genes are placed on KEGG's reference pathway by orthology. The organism may not use every step.
Class: Metabolism > Glycan biosynthesis and metabolism

Genes:
  pimB_2 (SAMEA4475696_2168): GDP-mannose-dependent alpha-(1-6)-phosphatidylinositol monomannoside mannosyltransferase [K03208]
  SAMEA4475696_2244: putative glycosyl transferase [K03208]
  SAMEA4475696_2172: Putative acetyltransferase SACOL2570 [K03818; EC 2.3.1.-]
  wecA (SAMEA4475696_0947): Undecaprenyl-phosphate alpha-N-acetylglucosaminyl 1-phosphate transferase [K02851; EC 2.7.8.33, 2.7.8.35]
  cysE_1 (SAMEA4475696_0500): Serine acetyltransferase [K00640; EC 2.3.1.30]
  cysE_2 (SAMEA4475696_0959): Serine acetyltransferase [K00640; EC 2.3.1.30]
  pgaC_1 (SAMEA4475696_2255): Poly-beta-1,6-N-acetyl-D-glucosamine synthase [K16557; EC 2.4.-.-]
